MapMan bin: RNA processing > RNA surveillance > mRNA deadenylation-dependent decay > mRNA decapping complex > hydrolase component DCP2
Species: Miscanthus sinensis
Database: MapMan bin assignment (PLAZA 5.0)
Identifier: 16.4.2.2.2
Parent bin: RNA processing > RNA surveillance > mRNA deadenylation-dependent decay > mRNA decapping complex

Genes assigned to this bin (5):
- Misin01G173700
- Misin18G240300
- Misin18G226900
- Misin19G251100
- Misin07G313900
